Base excision repair - Terrisporobacter vanillatitrophus
KEGG pathway tvt03410
Organism: Terrisporobacter vanillatitrophus (Prokaryotes > Bacteria > Clostridia > Terrisporobacter)
Genes are placed on KEGG's reference pathway by orthology. The organism may not use every step.
Only part of this genome's gene assignments is listed here.
Class: Genetic Information Processing > Replication and repair

Base excision repair (BER) is the predominant DNA damage repair pathway for the processing of small base lesions, derived from oxidation and alkylation damages. BER is normally defined as DNA repair initiated by lesion-specific DNA glycosylases and completed by either of the two sub-pathways: short-patch BER where only one nucleotide is replaced and long-patch BER where 2-13 nucleotides are replaced. Each sub-pathway of BER relies on the formation of protein complexes that assemble at the site of the DNA lesion and facilitate repair in a coordinated fashion. This process of complex formation appears to provide an increase in specificity and efficiency to the BER pathway, thereby facilitating the maintenance of genome integrity by preventing the accumulation of highly toxic repair intermediates.

## Genes
- exoA (TVTCOM_26830): exodeoxyribonuclease III [K01142; EC 3.1.11.2]
- nfo_2 (TVTCOM_35230): deoxyribonuclease IV [K01151; EC 3.1.21.2]
- ligA (TVTCOM_03460): DNA ligase (NAD+) [K01972; EC 6.5.1.2]
- polA (TVTCOM_32480): DNA polymerase I [K02335; EC 2.7.7.7]
- ung (TVTCOM_31890): uracil-DNA glycosylase [K03648; EC 3.2.2.27]
- pdg (TVTCOM_36490): endonuclease III [K10773; EC 3.2.2.-, 4.2.99.18]
